Pathway: DNA replication - Actinosynnema pretiosum
KEGG pathway apre03030
Organism: Actinosynnema pretiosum (Prokaryotes > Bacteria > Actinomycetota > Actinosynnema)
The steps and any description are KEGG's general ones. This genome's genes are matched to them by orthology.
Class: Genetic Information Processing > Replication and repair

Genes
  CNX65_06830: hypothetical protein [K02342; EC 2.7.7.7]
  CNX65_34830: hypothetical protein [K02342; EC 2.7.7.7]
  CNX65_17480: DNA polymerase III subunit epsilon [K02342; EC 2.7.7.7]
  CNX65_15125: hypothetical protein [K02342; EC 2.7.7.7]
  CNX65_28150: DNA polymerase III subunit alpha [K02337; EC 2.7.7.7]
  CNX65_00925: DNA polymerase III subunit gamma/tau [K02343; EC 2.7.7.7]
  CNX65_01515: DNA polymerase III subunit delta' [K02341; EC 2.7.7.7]
  CNX65_06020: DNA polymerase III subunit delta [K02340; EC 2.7.7.7]
  CNX65_00010: DNA polymerase III subunit beta [K02338; EC 2.7.7.7]
  dnaN (CNX65_01185): DNA polymerase III subunit beta [K02338; EC 2.7.7.7]
  dnaB (CNX65_34805): replicative DNA helicase [K02314; EC 5.6.2.3]
  CNX65_25170: hypothetical protein [K02314; EC 5.6.2.3]
  CNX65_06355: DNA primase [K02316; EC 2.7.7.101]
  CNX65_34790: single-stranded DNA-binding protein [K03111]
  CNX65_05615: single-stranded DNA-binding protein [K03111]
  CNX65_08305: ribonuclease HI [K03469; EC 3.1.26.4]
  CNX65_04355: bifunctional RNase H/acid phosphatase [K22316; EC 3.1.26.4, 3.1.3.73]
  CNX65_29050: ribonuclease HII [K03470; EC 3.1.26.4]
  CNX65_27550: DNA polymerase I [K02335; EC 2.7.7.7]
  CNX65_14925: DNA ligase (NAD(+)) LigA [K01972; EC 6.5.1.2]
  CNX65_29705: DNA ligase (NAD(+)) LigA [K01972; EC 6.5.1.2]
